Pathway: Huntington disease - Neophocaena asiaeorientalis asiaeorientalis (Yangtze finless porpoise)
KEGG pathway nasi05016
Organism: Neophocaena asiaeorientalis asiaeorientalis (Yangtze finless porpoise) (Eukaryotes > Animals > Mammals > Artiodactyla)
The steps and any description are KEGG's general ones. This genome's genes are matched to them by orthology.
Class: Human Diseases > Neurodegenerative disease

Huntington disease (HD) is an autosomal-dominant neurodegenerative disorder that primarily affects medium spiny striatal neurons (MSN). The symptoms are choreiform, involuntary movements, personality changes and dementia. HD is caused by a CAG repeat expansion in the IT15 gene, which results in a long stretch of polyglutamine (polyQ) close to the amino-terminus of the HD protein huntingtin (Htt). Mutant Htt (mHtt) has effects both in the cytoplasm and in the nucleus. Full-length huntingtin is cleaved by proteases in the cytoplasm, leading to the formation of cytoplasmic and neuritic aggregates. mHtt also alters vesicular transport and recycling, causes cytosolic and mitochondrial Ca2+  overload, triggers endoplasmic reticulum stress through proteasomal dysfunction, and impairs autophagy function, increasing neuronal death susceptibility. N-terminal fragments containing the polyQ strech translocate to the nucleus where they impair transcription and induce neuronal death.

[Interactions and regulation (reference wiring, genes placed by orthology)]
- The complex of RCOR1 + SIN3A + HDAC1/HDAC2 represses expression of BDNF.
- HTT has lost its interaction with the complex of CLTA/CLTB/CLTC + AP2A2 group (AP2A2, AP2A1, AP2B1, AP2M1, AP2S1) + 112401122 [HIP1].
- HTT activates MAPK8/MAPK10/MAPK9.
- MAPK8/MAPK10/MAPK9 inhibits KIF5A group (KIF5A, KIF5B, KIF5C, KLC2, KLC1, KLC4, KLC3) by phosphorylation.
- HTT has lost its interaction with 112401122 [HIP1].
- The complex of 112401122 [HIP1] + IFT57 + CASP8 activates CASP3.
- The complex of CREB1 group (CREB1, CREB3L2, CREB3L3, CREB3L4, CREB3L1, CREB3, CREB5) + HTT + TAF4/TAF4B has lost its interaction with PPARGC1A.
- PPARGC1A has lost its interaction with TFAM, NRF1, SOD1/112396093 [SOD1], SOD2 and GPX1 group (GPX1, GPX7, GPX3, GPX2, GPX6, GPX8).
- HTT inhibits STX1A.
- STX1A inhibits CACNA1B.
- The complex of HTT + TP53 induces expression of BAX and BBC3.
- L-Glutamate activates GRM5, GRIN1/GRIN2B and GRIA1 group (GRIA1, GRIA2, GRIA3, GRIA4).
- GRM5 activates 112395611 [GNAQ].
- 112395611 [GNAQ] activates PLCB2 group (PLCB2, PLCB3, PLCB1, PLCB4).
- PLCB2 group activates D-myo-Inositol 1,4,5-trisphosphate.
- D-myo-Inositol 1,4,5-trisphosphate activates ITPR1.
- DLG4 activates GRIN1/GRIN2B.
- Calcium cation activates TGM2.
- HTT activates ITPR1.
- HTT inhibits SDHA group (SDHA, SDHB, SDHC, SDHD) and UQCRFS1 group (UQCRFS1, CYC1, UQCRC1, UQCRC2, UQCRH, UQCRB, UQCRQ, UQCR10, UQCR11, 112398719 [QCR7]).
- HTT indirectly inhibits KCNJ10.
- The complex of ERN1 + TRAF2 activates MAP3K5.
- MAP3K5 activates MAP2K7.
- MAP2K7 activates MAPK8/MAPK10/MAPK9 by phosphorylation.
- HTT activates MAP3K10.
- HTT inhibits the complex of PSMA6 group (PSMA6, PSMA2, PSMA4, PSMA7, PSMA8, PSMA5, PSMA1, PSMA3, PSMB6, PSMB7, PSMB3, PSMB2, PSMB5, PSMB1, PSMB4, 112394329 [PSMA3]) + PSMC2 group (PSMC2, PSMC1, PSMC4, PSMC6, PSMC3, PSMC5, PSMD2, PSMD1, PSMD3, PSMD9, PSMD12, PSMD11, PSMD6, PSMD7, PSMD13, PSMD4, PSMD14, PSMD8, ADRM1, SEM1).
- MAP3K10 activates MAP2K7 by phosphorylation.
- CYCS group (CYCS, 112391536 [CYC], 112394162 [CYC], 112396438 [CYC], 112403640 [CYC], 112409526 [CYC], 112414113 [CYC]) activates CASP9.
- CASP9 activates CASP3.
- APAF1 activates CASP9.
- MTOR inhibits the complex of ULK1/ULK2 + ATG13 + RB1CC1 + ATG101 by phosphorylation.
- AMBRA1 activates BECN2/BECN1 by phosphorylation.
- HTT inhibits BECN2/BECN1.
- ATG2A/ATG2B binds WIPI1/WIPI2.
- RB1CC1 activates the complex of BECN2/BECN1 + PIK3R4 + NRBF2/112406619 [NRBF2] + PIK3C3 + ATG14 by phosphorylation.
- The complex of BECN2/BECN1 + PIK3R4 + NRBF2/112406619 [NRBF2] + PIK3C3 + ATG14 activates 1-Phosphatidyl-1D-myo-inositol 3-phosphate.
- 1-Phosphatidyl-1D-myo-inositol 3-phosphate activates WIPI1/WIPI2.

[Genes]
- SDHA (112390876): succinate dehydrogenase [ubiquinone] flavoprotein subunit, mitochondrial isoform X1 [K00234; EC 1.3.5.1]
- SDHB (112402686): succinate dehydrogenase [ubiquinone] iron-sulfur subunit, mitochondrial [K00235; EC 1.3.5.1]
- SDHC (112407909): succinate dehydrogenase cytochrome b560 subunit, mitochondrial isoform X1 [K00236]
- SDHD (112405719): succinate dehydrogenase [ubiquinone] cytochrome b small subunit, mitochondrial [K00237]
- UQCRFS1 (112401142): cytochrome b-c1 complex subunit Rieske, mitochondrial [K00411; EC 7.1.1.8]
- CYC1 (112397075): cytochrome c1, heme protein, mitochondrial [K00413]
- UQCRC1 (112403809): cytochrome b-c1 complex subunit 1, mitochondrial isoform X1 [K00414]
- UQCRC2 (112399364): cytochrome b-c1 complex subunit 2, mitochondrial [K00415]
- UQCRH (112400398): cytochrome b-c1 complex subunit 6, mitochondrial isoform X1 [K00416]
- 112398719: cytochrome b-c1 complex subunit 7-like [K00417]
- UQCRB (112407331): cytochrome b-c1 complex subunit 7 isoform X1 [K00417]
- UQCRQ (112401388): cytochrome b-c1 complex subunit 8 [K00418]
- UQCR10 (112415117): cytochrome b-c1 complex subunit 9 [K00419]
- UQCR11 (112396394): cytochrome b-c1 complex subunit 10 [K00420]
- GPX1 (112394955): glutathione peroxidase [K00432; EC 1.11.1.9]
- GPX7 (112395869): glutathione peroxidase [K00432; EC 1.11.1.9]
- GPX3 (112402970): glutathione peroxidase [K00432; EC 1.11.1.9]
- GPX2 (112403388): glutathione peroxidase [K00432; EC 1.11.1.9]
- GPX6 (112412576): glutathione peroxidase [K00432; EC 1.11.1.9]
- GPX8 (112413401): glutathione peroxidase [K00432; EC 1.11.1.9]
- PIK3C3 (112410059): phosphatidylinositol 3-kinase catalytic subunit type 3 isoform X1 [K00914; EC 2.7.1.137]
- APAF1 (112409026): apoptotic protease-activating factor 1 isoform X1 [K02084]
- ATP5PB (112413021): ATP synthase F(0) complex subunit B1, mitochondrial [K02127]
- ATP5MC3 (112391537): ATP synthase F(0) complex subunit C3, mitochondrial [K02128]
- ATP5MC2 (112394257): ATP synthase F(0) complex subunit C2, mitochondrial [K02128]
- ATP5MC1 (112398819): ATP synthase F(0) complex subunit C1, mitochondrial [K02128]
- ATP5PF (112390936): ATP synthase-coupling factor 6, mitochondrial [K02131]
- ATP5F1A (112392832): ATP synthase subunit alpha, mitochondrial [K02132]
- ATP5F1B (112394303): ATP synthase subunit beta, mitochondrial [K02133; EC 7.1.2.2]
- ATP5F1E (112402934): ATP synthase subunit epsilon, mitochondrial [K02135]
- ATP5F1C (112391122): ATP synthase subunit gamma, mitochondrial isoform X1 [K02136]
- ATP5PO (112408626): ATP synthase subunit O, mitochondrial [K02137]
- ATP5PD (112410517): ATP synthase subunit d, mitochondrial [K02138]
- BAX (112415661): apoptosis regulator BAX [K02159]
- CASP3 (112409662): caspase-3 isoform X1 [K02187; EC 3.4.22.56]
- COX4I1 (112393437): cytochrome c oxidase subunit 4 isoform 1, mitochondrial [K02263]
- COX5A (112410961): cytochrome c oxidase subunit 5A, mitochondrial isoform X1 [K02264]
- COX5B (112398970): cytochrome c oxidase subunit 5B, mitochondrial [K02265]
- COX6A1 (112397274): cytochrome c oxidase subunit 6A1, mitochondrial [K02266]
- COX6A2 (112399312): cytochrome c oxidase subunit 6A2, mitochondrial [K02266]
- COX6B1 (112392309): cytochrome c oxidase subunit 6B1 [K02267]
- 112394363: cytochrome c oxidase subunit 6C-like [K02268]
- 112398864: cytochrome c oxidase subunit 6C-like [K02268]
- COX6C (112407288): cytochrome c oxidase subunit 6C [K02268]
- 112413993: cytochrome c oxidase subunit 6C-like [K02268]
- COX7A2 (112390829): cytochrome c oxidase subunit 7A2, mitochondrial [K02270]
- COX7A1 (112392299): cytochrome c oxidase subunit 7A1, mitochondrial [K02270]
- COX7A2L (112405272): cytochrome c oxidase subunit 7A-related protein, mitochondrial [K02270]
- 112390686: cytochrome c oxidase subunit 7B2, mitochondrial-like [K02271]
- 112390687: cytochrome c oxidase subunit 7B2, mitochondrial-like [K02271]
- COX7B (112400382): cytochrome c oxidase subunit 7B, mitochondrial [K02271]
- COX7C (112392581): cytochrome c oxidase subunit 7C, mitochondrial [K02272]
- COX8A (112402273): cytochrome c oxidase subunit 8A, mitochondrial [K02273]
- PSMA1 (112407694): proteasome subunit alpha type-1 isoform X1 [K02725; EC 3.4.25.1]
- PSMA2 (112391568): proteasome subunit alpha type-2 [K02726; EC 3.4.25.1]
- PSMA3 (112390511): proteasome subunit alpha type-3 [K02727; EC 3.4.25.1]
- 112394329: LOW QUALITY PROTEIN: proteasome subunit alpha type-3-like [K02727; EC 3.4.25.1]
- PSMA4 (112405777): proteasome subunit alpha type-4 [K02728; EC 3.4.25.1]
- PSMA5 (112397842): proteasome subunit alpha type-5 [K02729; EC 3.4.25.1]
- PSMA6 (112411162): proteasome subunit alpha type-6 isoform X1 [K02730; EC 3.4.25.1]
- PSMA7 (112402972): proteasome subunit alpha type-7 [K02731; EC 3.4.25.1]
- PSMA8 (112408302): proteasome subunit alpha-type 8 isoform X1 [K02731; EC 3.4.25.1]
- PSMB1 (112399645): proteasome subunit beta type-1 [K02732; EC 3.4.25.1]
- PSMB2 (112395588): proteasome subunit beta type-2 [K02734; EC 3.4.25.1]
- PSMB3 (112400305): proteasome subunit beta type-3 [K02735; EC 3.4.25.1]
- PSMB4 (112411625): proteasome subunit beta type-4 [K02736; EC 3.4.25.1]
- PSMB5 (112397484): proteasome subunit beta type-5 isoform X1 [K02737; EC 3.4.25.1]
- PSMB6 (112393512): proteasome subunit beta type-6 [K02738; EC 3.4.25.1]
- PSMB7 (112411209): proteasome subunit beta type-7 [K02739; EC 3.4.25.1]
- POLR2A (112401872): DNA-directed RNA polymerase II subunit RPB1 [K03006; EC 2.7.7.6]
- POLR2L (112402329): DNA-directed RNA polymerases I, II, and III subunit RPABC5 [K03007]
- POLR2J (112399861): DNA-directed RNA polymerase II subunit RPB11 [K03008]
- POLR2K (112407301): DNA-directed RNA polymerases I, II, and III subunit RPABC4 [K03009]
- POLR2B (112400738): DNA-directed RNA polymerase II subunit RPB2 [K03010; EC 2.7.7.6]
- POLR2C (112401307): DNA-directed RNA polymerase II subunit RPB3 [K03011]
- POLR2D (112395013): DNA-directed RNA polymerase II subunit RPB4 [K03012]
- POLR2E (112396377): DNA-directed RNA polymerases I, II, and III subunit RPABC1 [K03013]
- POLR2F (112410806): DNA-directed RNA polymerases I, II, and III subunit RPABC2 [K03014]
- POLR2G (112401976): DNA-directed RNA polymerase II subunit RPB7 [K03015]
- POLR2H (112414565): DNA-directed RNA polymerases I, II, and III subunit RPABC3 [K03016]
- POLR2I (112392301): DNA-directed RNA polymerase II subunit RPB9 [K03017]
- PSMD2 (112415342): 26S proteasome non-ATPase regulatory subunit 2 [K03028]
- PSMD4 (112411618): 26S proteasome non-ATPase regulatory subunit 4 isoform X1 [K03029]
- PSMD14 (112393636): 26S proteasome non-ATPase regulatory subunit 14 isoform X1 [K03030]
- PSMD8 (112392213): 26S proteasome non-ATPase regulatory subunit 8 [K03031]
- PSMD1 (112396717): 26S proteasome non-ATPase regulatory subunit 1 isoform X1 [K03032]
- PSMD3 (112399787): 26S proteasome non-ATPase regulatory subunit 3 [K03033]
- PSMD12 (112410424): 26S proteasome non-ATPase regulatory subunit 12 [K03035]
- PSMD11 (112394144): 26S proteasome non-ATPase regulatory subunit 11 [K03036]
- PSMD6 (112400541): 26S proteasome non-ATPase regulatory subunit 6 isoform X1 [K03037]
- PSMD7 (112411787): 26S proteasome non-ATPase regulatory subunit 7 [K03038]
- PSMD13 (112402405): 26S proteasome non-ATPase regulatory subunit 13 [K03039]
- PSMC2 (112395057): 26S proteasome regulatory subunit 7 [K03061]
- PSMC1 (112393894): 26S proteasome regulatory subunit 4 [K03062]
- PSMC4 (112415577): 26S proteasome regulatory subunit 6B [K03063]
- PSMC6 (112392865): 26S proteasome regulatory subunit 10B [K03064]
- PSMC3 (112402501): 26S proteasome regulatory subunit 6A [K03065]
- PSMC5 (112410256): 26S proteasome regulatory subunit 8 [K03066]
- TBPL2 (112392886): TATA box-binding protein-like protein 2 [K03120]
- TBP (112399646): TATA-box-binding protein [K03120]
- TBPL1 (112409113): TATA box-binding protein-like protein 1 [K03120]
- TAF4 (112402967): transcription initiation factor TFIID subunit 4 [K03129]
- TAF4B (112408306): transcription initiation factor TFIID subunit 4 [K03129]
- TRAF2 (112411269): TNF receptor-associated factor 2 [K03173; EC 2.3.2.27]
- NDUFS1 (112395231): NADH-ubiquinone oxidoreductase 75 kDa subunit, mitochondrial [K03934; EC 7.1.1.2]
- NDUFS2 (112407930): NADH dehydrogenase [ubiquinone] iron-sulfur protein 2, mitochondrial [K03935; EC 7.1.1.2]
- NDUFS3 (112402152): NADH dehydrogenase [ubiquinone] iron-sulfur protein 3, mitochondrial [K03936; EC 7.1.1.2]
- NDUFS4 (112396567): NADH dehydrogenase [ubiquinone] iron-sulfur protein 4, mitochondrial [K03937]
- NDUFS5 (112395486): NADH dehydrogenase [ubiquinone] iron-sulfur protein 5 [K03938]
- NDUFS6 (112390907): NADH dehydrogenase [ubiquinone] iron-sulfur protein 6, mitochondrial [K03939]
- NDUFS7 (112396332): LOW QUALITY PROTEIN: NADH dehydrogenase [ubiquinone] iron-sulfur protein 7, mitochondrial [K03940; EC 7.1.1.2]
- NDUFS8 (112402525): NADH dehydrogenase [ubiquinone] iron-sulfur protein 8, mitochondrial [K03941; EC 7.1.1.2]
- NDUFV1 (112402423): NADH dehydrogenase [ubiquinone] flavoprotein 1, mitochondrial isoform X1 [K03942; EC 7.1.1.2]
- 112404308: LOW QUALITY PROTEIN: NADH dehydrogenase [ubiquinone] flavoprotein 2, mitochondrial-like [K03943; EC 7.1.1.2]
- NDUFV2 (112412202): NADH dehydrogenase [ubiquinone] flavoprotein 2, mitochondrial isoform X1 [K03943; EC 7.1.1.2]
- NDUFV3 (112408591): NADH dehydrogenase [ubiquinone] flavoprotein 3, mitochondrial isoform X1 [K03944]
- NDUFA1 (112404044): NADH dehydrogenase [ubiquinone] 1 alpha subcomplex subunit 1 [K03945]
- NDUFA2 (112404389): NADH dehydrogenase [ubiquinone] 1 alpha subcomplex subunit 2 [K03946]
- COXFA4L2 (112394284): NADH dehydrogenase [ubiquinone] 1 alpha subcomplex subunit 4-like 2 [K03948]
- 112397996: cytochrome c oxidase subunit NDUFA4-like [K03948]
- COXFA4 (112414589): cytochrome c oxidase subunit NDUFA4 [K03948]
- NDUFA5 (112408227): NADH dehydrogenase [ubiquinone] 1 alpha subcomplex subunit 5 isoform X1 [K03949]
- NDUFA6 (112394690): NADH dehydrogenase [ubiquinone] 1 alpha subcomplex subunit 6 [K03950]
- NDUFA7 (112400130): NADH dehydrogenase [ubiquinone] 1 alpha subcomplex subunit 7 [K03951]
- NDUFA8 (112411425): NADH dehydrogenase [ubiquinone] 1 alpha subcomplex subunit 8 [K03952]
- NDUFA9 (112391782): NADH dehydrogenase [ubiquinone] 1 alpha subcomplex subunit 9, mitochondrial [K03953]
- NDUFA10 (112409216): NADH dehydrogenase [ubiquinone] 1 alpha subcomplex subunit 10, mitochondrial [K03954]
- NDUFAB1 (112399448): acyl carrier protein, mitochondrial [K03955]
- NDUFA11 (112400192): NADH dehydrogenase [ubiquinone] 1 alpha subcomplex subunit 11 [K03956]
- NDUFB1 (112393871): NADH dehydrogenase [ubiquinone] 1 beta subcomplex subunit 1 [K03957]
- 112406732: NADH dehydrogenase [ubiquinone] 1 beta subcomplex subunit 1 [K03957]
- NDUFB2 (112398101): NADH dehydrogenase [ubiquinone] 1 beta subcomplex subunit 2, mitochondrial [K03958]
- NDUFB3 (112407866): NADH dehydrogenase [ubiquinone] 1 beta subcomplex subunit 3 [K03959]
- NDUFB4 (112416055): NADH dehydrogenase [ubiquinone] 1 beta subcomplex subunit 4 [K03960]
- NDUFB5 (112406354): NADH dehydrogenase [ubiquinone] 1 beta subcomplex subunit 5, mitochondrial isoform X1 [K03961]
- NDUFB6 (112405478): NADH dehydrogenase [ubiquinone] 1 beta subcomplex subunit 6 isoform X1 [K03962]
- NDUFB7 (112414932): NADH dehydrogenase [ubiquinone] 1 beta subcomplex subunit 7 [K03963]
- NDUFB8 (112393039): NADH dehydrogenase [ubiquinone] 1 beta subcomplex subunit 8, mitochondrial [K03964]
- NDUFB9 (112396997): NADH dehydrogenase [ubiquinone] 1 beta subcomplex subunit 9 isoform X1 [K03965]
- NDUFB10 (112409395): NADH dehydrogenase [ubiquinone] 1 beta subcomplex subunit 10 isoform X1 [K03966]
- NDUFC1 (112399795): NADH dehydrogenase [ubiquinone] 1 subunit C1, mitochondrial [K03967]
- NDUFC2 (112402670): NADH dehydrogenase [ubiquinone] 1 subunit C2-like [K03968]
- BDNF (112412908): brain-derived neurotrophic factor [K04355]
- CASP8 (112407903): caspase-8 isoform X1 [K04398; EC 3.4.22.61]
- CASP9 (112402819): caspase-9 [K04399; EC 3.4.22.62]
- MAP3K10 (112415628): mitogen-activated protein kinase kinase kinase 10 [K04418; EC 2.7.11.25]
- MAP3K5 (112409119): mitogen-activated protein kinase kinase kinase 5 isoform X1 [K04426; EC 2.7.11.25]
- MAP2K7 (112400298): dual specificity mitogen-activated protein kinase kinase 7 [K04431; EC 2.7.12.2]
- MAPK8 (112395723): mitogen-activated protein kinase 8 isoform X1 [K04440; EC 2.7.11.24]
- MAPK10 (112412478): mitogen-activated protein kinase 10 isoform X1 [K04440; EC 2.7.11.24]
- MAPK9 (112413113): mitogen-activated protein kinase 9 isoform X1 [K04440; EC 2.7.11.24]
- TP53 (112401891): cellular tumor antigen p53 [K04451]
- EP300 (112394621): histone acetyltransferase p300 [K04498; EC 2.3.1.48]
- CREBBP (112409521): CREB-binding protein [K04498; EC 2.3.1.48]
- HTT (112399745): huntingtin [K04533]
- 112401122: huntingtin interacting protein 1 [K04559]
- STX1A (112401120): syntaxin 1A [K04560]
- SOD2 (112401580): superoxide dismutase [Mn], mitochondrial isoform X1 [K04564; EC 1.15.1.1]
- 112396093: superoxide dismutase [Cu-Zn]-like [K04565; EC 1.15.1.1]
- SOD1 (112408558): superoxide dismutase [Cu-Zn] [K04565; EC 1.15.1.1]
- GRM5 (112410930): LOW QUALITY PROTEIN: metabotropic glutamate receptor 5 [K04604]
- 112395611: guanine nucleotide-binding protein G(q) subunit alpha [K04634]
- IFT57 (112393255): intraflagellar transport protein 57 [K04638]
- CLTA (112411712): clathrin light chain A isoform X1 [K04644]
- CLTB (112397880): clathrin light chain B [K04645]
- CLTC (112408024): clathrin heavy chain 1 [K04646]
- HAP1 (112399186): huntingtin-associated protein 1 [K04647]
- DCTN1 (112413634): dynactin 1 [K04648]
- SP1 (112394040): transcription factor Sp1 [K04684]
- CACNA1B (112411391): voltage-dependent calcium channel N type alpha-1B [K04849]
- ITPR1 (112400978): inositol 1,4,5-trisphosphate receptor type 1 isoform X1 [K04958]
- KCNJ10 (112403133): potassium inwardly-rectifying channel subfamily J member 10 [K05003]
- GRIA1 (112409808): glutamate receptor 1 [K05197]
- GRIA2 (112400406): glutamate receptor 2 [K05198]
- GRIA3 (112401117): glutamate receptor 3 [K05199]
- GRIA4 (112415743): glutamate receptor 4 [K05200]
- GRIN1 (112411379): LOW QUALITY PROTEIN: glutamate receptor ionotropic, NMDA 1 [K05208]
- GRIN2B (112391785): glutamate receptor ionotropic, NMDA 2B [K05210]
- SLC1A2 (112404558): solute carrier family 1 (glial high affinity glutamate transporter), member 2 [K05613]
- SLC1A3 (112405986): excitatory amino acid transporter 1 [K05614]
- TGM2 (112398453): transglutaminase 2 [K05625; EC 2.3.2.13]
- PLCB2 (112391181): 1-phosphatidylinositol 4,5-bisphosphate phosphodiesterase beta-2 isoform X1 [K05858; EC 3.1.4.11]
- PLCB3 (112402291): 1-phosphatidylinositol 4,5-bisphosphate phosphodiesterase beta-3 [K05858; EC 3.1.4.11]
- PLCB1 (112412530): 1-phosphatidylinositol 4,5-bisphosphate phosphodiesterase beta-1 [K05858; EC 3.1.4.11]
- PLCB4 (112412538): 1-phosphatidylinositol 4,5-bisphosphate phosphodiesterase beta-4 [K05858; EC 3.1.4.11]
- VDAC1 (112399681): voltage-dependent anion-selective channel protein 1 [K05862]
- SLC25A31 (112399780): LOW QUALITY PROTEIN: ADP/ATP translocase 4 [K05863]
- SLC25A5 (112404045): ADP/ATP translocase 2 [K05863]
- SLC25A4 (112409707): ADP/ATP translocase 1 [K05863]
- SLC25A6 (112415236): ADP/ATP translocase 3 [K05863]
- CREB1 (112395221): cyclic AMP-responsive element-binding protein 1 isoform X1 [K05870]
- HDAC1 (112398027): histone deacetylase 1/2 [K06067; EC 3.5.1.98]
- HDAC2 (112407415): histone deacetylase 1/2 [K06067; EC 3.5.1.98]
- ADRM1 (112403006): proteasomal ubiquitin receptor ADRM1 [K06691]
- PSMD9 (112408843): 26S proteasome non-ATPase regulatory subunit 9 isoform X1 [K06693]
- PPARGC1A (112400037): peroxisome proliferator-activated receptor gamma coactivator 1-alpha isoform X1 [K07202]
- MTOR (112402675): serine/threonine-protein kinase mTOR isoform X1 [K07203; EC 2.7.11.1]
- TUBA8 (112391670): tubulin alpha-8 chain [K07374]
- 112394116: tubulin alpha-1B chain [K07374]
- 112394117: tubulin alpha-1C chain [K07374]
- TUBAL3 (112407547): tubulin alpha chain-like 3 [K07374]
- 112411846: tubulin alpha-4A chain [K07374]
- 112411848: tubulin alpha-1D chain-like [K07374]
- 112412198: tubulin alpha-3 chain [K07374]
- 112412208: LOW QUALITY PROTEIN: putative tubulin-like protein alpha-4B [K07374]
- 112412210: tubulin alpha-3 chain-like [K07374]
- 112393335: uncharacterized protein LOC112393335 [K07375]
- 112395264: tubulin beta-2B chain [K07375]
- TUBB (112395403): tubulin beta chain [K07375]
- TUBB4A (112400249): tubulin beta-4A chain isoform X1 [K07375]
- TUBB1 (112403082): tubulin beta-1 chain isoform X1 [K07375]
- TUBB4B (112411441): tubulin beta-4B chain [K07375]
- TUBB6 (112412254): tubulin beta-6 chain [K07375]
- ULK2 (112404650): serine/threonine-protein kinase ULK2 [K08269; EC 2.7.11.1]
- ATG13 (112402073): autophagy-related protein 13 isoform X1 [K08331]
- PIK3R4 (112401454): phosphoinositide 3-kinase regulatory subunit 4 [K08333; EC 2.7.11.1]
- BECN2 (112396689): beclin-2 [K08334]
- BECN1 (112399407): beclin-1 isoform X1 [K08334]
- PPARG (112396459): peroxisome proliferator-activated receptor gamma isoform X1 [K08530]
- 112391536: cytochrome c 2 [K08738]
- 112394162: cytochrome c-like [K08738]
- 112396438: cytochrome c-like [K08738]
- 112403640: LOW QUALITY PROTEIN: cytochrome c-like [K08738]
- CYCS (112406320): cytochrome c [K08738]
- 112409526: cytochrome c-like [K08738]
- 112414113: LOW QUALITY PROTEIN: cytochrome c-like [K08738]
- ERN1 (112410245): serine/threonine-protein kinase/endoribonuclease IRE1 [K08852; EC 2.7.11.1, 3.1.26.-]
- CREB5 (112406282): cyclic AMP-responsive element-binding protein 5 [K09047]
- CREB3L2 (112397455): cyclic AMP-responsive element-binding protein 3-like protein 2 [K09048]
- CREB3L3 (112400124): cyclic AMP-responsive element-binding protein 3-like protein 3 [K09048]
- CREB3L4 (112401787): cyclic AMP-responsive element-binding protein 3-like protein 4 isoform X1 [K09048]
- CREB3L1 (112402296): cyclic AMP-responsive element-binding protein 3-like protein 1 [K09048]
- CREB3 (112411704): cyclic AMP-responsive element-binding protein 3 [K09048]
- PPIF (112396496): peptidyl-prolyl cis-trans isomerase F, mitochondrial [K09565; EC 5.2.1.8]
- BBC3 (112415658): Bcl-2-binding component 3 [K10132]
- KIF5A (112394305): kinesin heavy chain [K10396; EC 5.6.1.3]
- KIF5B (112402885): kinesin-1 heavy chain [K10396; EC 5.6.1.3]
- KIF5C (112407096): kinesin heavy chain [K10396; EC 5.6.1.3]
- KLC2 (112402111): kinesin light chain 2 isoform X1 [K10407]
- KLC1 (112408545): kinesin light chain 1 isoform X1 [K10407]
- KLC4 (112413947): kinesin light chain 4 [K10407]
- KLC3 (112415259): kinesin light chain 3 [K10407]
- DNAH7 (112392111): dynein axonemal heavy chain [K10408]
- DNAH11 (112395310): dynein axonemal heavy chain [K10408]
- DNAH5 (112397509): dynein axonemal heavy chain [K10408]
- DNAH6 (112398999): dynein axonemal heavy chain [K10408]
- DNAH3 (112399337): dynein axonemal heavy chain [K10408]
- DNAH12 (112400545): dynein axonemal heavy chain [K10408]
- DNAH1 (112400599): dynein axonemal heavy chain [K10408]
- DNAH2 (112401924): dynein axonemal heavy chain [K10408]
- DNAH9 (112404570): dynein axonemal heavy chain [K10408]
- DNAH10 (112408837): dynein axonemal heavy chain [K10408]
- DNAH17 (112410172): dynein axonemal heavy chain [K10408]
- DNAH8 (112413899): dynein axonemal heavy chain [K10408]
- DNAI1 (112405438): dynein axonemal intermediate chain 1 [K10409]
- DNALI1 (112395546): dynein axonemal light intermediate chain 1 [K10410]
- DNAL1 (112394886): dynein axonemal light chain 1 [K10411]
- DNAL4 (112410852): dynein axonemal light chain 4 [K10412]
- DCTN2 (112394141): dynactin 2 [K10424]
- DCTN3 (112405472): dynactin 3 [K10425]
- DCTN4 (112391101): dynactin 4 [K10426]
- DCTN5 (112399160): dynactin 5 [K10427]
- DCTN6 (112413102): dynactin 6 [K10428]
- SEM1 (112414505): 26S proteasome complex subunit SEM1 isoform X1 [K10881]
- DNAI2 (112410164): dynein axonemal intermediate chain 2 [K11143]
- NDUFB11 (112402591): NADH dehydrogenase [ubiquinone] 1 beta subcomplex subunit 11, mitochondrial [K11351]
- NDUFA12 (112405799): NADH dehydrogenase [ubiquinone] 1 alpha subcomplex subunit 12 [K11352]
- NDUFA13 (112414924): LOW QUALITY PROTEIN: NADH dehydrogenase [ubiquinone] 1 alpha subcomplex subunit 13 [K11353]
- SIN3A (112410925): paired amphipathic helix protein Sin3a [K11644]
- AP2A2 (112402233): AP-2 complex subunit alpha-2 [K11824]
- AP2A1 (112415308): AP-2 complex subunit alpha-1 [K11824]
- AP2B1 (112408044): AP-2 complex subunit beta-1 [K11825]
- AP2M1 (112415469): AP-2 complex subunit mu-1 [K11826]
- AP2S1 (112415613): AP-2 complex subunit sigma-1 [K11827]
- DLG4 (112390406): discs large protein 4 [K11828]
- RCOR1 (112408426): REST corepressor 1 [K11829]
- TFAM (112395743): transcription factor A, mitochondrial [K11830]
- NRF1 (112411510): nuclear respiratory factor 1 [K11831]
- 112406956: LOW QUALITY PROTEIN: voltage-dependent anion-selective channel protein 2-like [K15040]
- 112391027: LOW QUALITY PROTEIN: voltage-dependent anion-selective channel protein 3-like [K15041]
- VDAC3 (112413211): voltage-dependent anion-selective channel protein 3 [K15041]
- ACTR1A (112392961): alpha-centractin isoform X1 [K16575]
- ACTR1B (112398965): beta-centractin isoform X1 [K16575]
- ACTR10 (112390507): actin-related protein 10 [K16576]
- RB1CC1 (112398136): RB1-inducible coiled-coil protein 1 isoform X1 [K17589]
- ATG14 (112392873): beclin 1-associated autophagy-related key regulator [K17889]
- ATG2A (112402180): autophagy-related protein 2 homolog A isoform X1 [K17906]
- ATG2B (112408831): autophagy-related protein 2 homolog B isoform X1 [K17906]
- WIPI1 (112410399): WD repeat domain phosphoinositide-interacting protein 1 [K17908]
- WIPI2 (112412032): WD repeat domain phosphoinositide-interacting protein 2 isoform X1 [K17908]
- AMBRA1 (112402536): activating molecule in BECN1-regulated autophagy protein 1 isoform X1 [K17985]
- ATG101 (112394332): autophagy-related protein 101 isoform X1 [K19730]
- 112406619: nuclear receptor-binding factor 2-like isoform X1 [K21246]
- NRBF2 (112413286): nuclear receptor-binding factor 2 isoform X1 [K21246]
- ULK1 (112396223): serine/threonine-protein kinase ULK1 isoform X1 [K21357; EC 2.7.11.1]
